L-phenylalanine biosynthesis in Helcobacillus massiliensis

Class: Amino-acid biosynthesis. Proteins placed by automatic annotation (unreviewed entries).

Sub-pathway: phenylpyruvate from prephenate
Step 1 of 1: prephenate dehydratase (EC 4.2.1.51). Genes: pheA (FHX50_001394, A0A839QW80)
  prephenate + H(+) = 3-phenylpyruvate + CO2 + H2O [RHEA:21648]
